MapMan bin: Cell cycle organisation > organelle division > plastid division > peptidoglycan system > UDP-N-acetylmuramic acid pentapeptide formation
Species: Carica papaya
Database: MapMan bin assignment (PLAZA 5.0)
Identifier: 13.6.1.8.2
Parent bin: Cell cycle organisation > organelle division > plastid division > peptidoglycan system
Child terms with annotated genes: Cell cycle organisation > organelle division > plastid division > peptidoglycan system > UDP-N-acetylmuramic acid pentapeptide formation > enzyme MurC (1); Cell cycle organisation > organelle division > plastid division > peptidoglycan system > UDP-N-acetylmuramic acid pentapeptide formation > enzyme MurD (1); Cell cycle organisation > organelle division > plastid division > peptidoglycan system > UDP-N-acetylmuramic acid pentapeptide formation > enzyme MurE (1); Cell cycle organisation > organelle division > plastid division > peptidoglycan system > UDP-N-acetylmuramic acid pentapeptide formation > enzyme MurF (2); Cell cycle organisation > organelle division > plastid division > peptidoglycan system > UDP-N-acetylmuramic acid pentapeptide formation > D-alanine:D-alanine ligase (DDL) (1)

Cell cycle organisation > organelle division > plastid division > peptidoglycan system > UDP-N-acetylmuramic acid pentapeptide formation > enzyme MurC (1):
Cpa.g.sc346.3

Cell cycle organisation > organelle division > plastid division > peptidoglycan system > UDP-N-acetylmuramic acid pentapeptide formation > enzyme MurD (1):
Cpa.g.sc85.118

Cell cycle organisation > organelle division > plastid division > peptidoglycan system > UDP-N-acetylmuramic acid pentapeptide formation > enzyme MurE (1):
- Cpa.g.sc74.56

Cell cycle organisation > organelle division > plastid division > peptidoglycan system > UDP-N-acetylmuramic acid pentapeptide formation > enzyme MurF (2):
Cpa.g.c40876, Cpa.g.sc138.6

Cell cycle organisation > organelle division > plastid division > peptidoglycan system > UDP-N-acetylmuramic acid pentapeptide formation > D-alanine:D-alanine ligase (DDL) (1):
Cpa.g.sc33.102
